Histidine biosynthesis in Pseudobacter ginsenosidimutans Gsoil 221

Genome GCF_007970185.1 (Bacteroidota); 11 of 11 orthologous groups present.

- PrsA, Phosphoribosylpyrophosphate synthetase (COG0462; EC 2.7.6.1): FSB84_RS01630 (WP_130543307.1, 316 aa)
- HisG, ATP phosphoribosyltransferase (COG0040; EC 2.4.2.17): FSB84_RS28130 (WP_130543792.1, 287 aa)
- HisI2, Phosphoribosyl-ATP pyrophosphohydrolase (COG0140; EC 3.6.1.31): FSB84_RS28045 (WP_130543775.1, 198 aa)
- HisI1, Phosphoribosyl-AMP cyclohydrolase (COG0139; EC 3.5.4.19): FSB84_RS28045 (WP_130543775.1, 198 aa)
- HisA, Phosphoribosylformimino-5-aminoimidazole carboxamide ribonucleotide (ProFAR) isomerase (COG0106; EC 5.3.1.16): FSB84_RS28055 (WP_130543777.1, 241 aa)
- HisF, Imidazole glycerol-phosphate, synthase subunit (COG0107; EC 4.3.2.10): FSB84_RS28050 (WP_130543776.1, 253 aa)
- HisH, Imidazole glycerol-phosphate synthase, glutamine amidotransferase subunit (COG0118; EC 4.3.2.10): FSB84_RS28060 (WP_130543778.1, 199 aa)
- HisB2, Imidazole glycerol-phosphate dehydratase (COG0131; EC 4.2.1.19): FSB84_RS28105 (WP_130543787.1, 379 aa)
- HisB1/GmhB, Histidinol phosphatase, HAD superfamily (COG0241; EC 3.1.3.15): FSB84_RS23205 (WP_130540246.1, 182 aa), FSB84_RS28105 (WP_130543787.1, 379 aa)
- HIS2, Histidinol phosphatase, PHP family (COG1387; EC 3.1.3.15): FSB84_RS18705 (WP_130539428.1, 560 aa)
- HisD, Histidinol dehydrogenase (COG0141; EC 1.1.1.23): FSB84_RS28125 (WP_225979910.1, 380 aa)
